1,6-anhydro-N-acetylmuramate degradation in Xenorhabdus nematophila ATCC 19061

Class: Amino-sugar metabolism. Proteins placed by automatic annotation (unreviewed entries).

Member: anhydro-N-acetylmuramic acid kinase (EC 2.7.1.170). Genes: anmK (XNC1_1886, D3VD80)
  1,6-anhydro-N-acetyl-beta-muramate + ATP + H2O = N-acetyl-D-muramate 6-phosphate + ADP + H(+) [RHEA:24952]
Member: N-acetylmuramic acid 6-phosphate etherase (EC 4.2.1.126). Genes: murQ (XNC1_4344, D3VEB5)
  N-acetyl-D-muramate 6-phosphate + H2O = N-acetyl-D-glucosamine 6-phosphate + (R)-lactate [RHEA:26410]
